# Teichoic acid biosynthesis - Moraxella sp. FZFQ2102
KEGG pathway mora00552
Organism: Moraxella sp. FZFQ2102 (Prokaryotes > Bacteria > other Gammaproteobacteria > Moraxella)
Genes are placed on KEGG's reference pathway by orthology. The organism may not use every step.
Class: Metabolism > Glycan biosynthesis and metabolism

Reactions
  di-trans,poly-cis-Undecaprenyl diphosphate => di-trans,poly-cis-Undecaprenyl phosphate. di-trans,poly-cis-Undecaprenyl diphosphate + H2O <=> di-trans,poly-cis-Undecaprenyl phosphate + Orthophosphate (R05627, EC 3.6.1.27). Catalysed by undecaprenyl-diphosphatase: NGM44_01185.
